# Citrate cycle (TCA cycle) - Limnobacter profundi
KEGG pathway limn00020
Organism: Limnobacter profundi (Prokaryotes > Bacteria > Betaproteobacteria > Limnobacter)
The steps and any description are KEGG's general ones. This genome's genes are matched to them by orthology.
Class: Metabolism > Carbohydrate metabolism

The citrate cycle (TCA cycle, Krebs cycle) is an important aerobic pathway for the final steps of the oxidation of carbohydrates and fatty acids. The cycle starts with acetyl-CoA, the activated form of acetate, derived from glycolysis and pyruvate oxidation for carbohydrates and from beta oxidation of fatty acids. The two-carbon acetyl group in acetyl-CoA is transferred to the four-carbon compound of oxaloacetate to form the six-carbon compound of citrate. In a series of reactions two carbons in citrate are oxidized to CO2 and the reaction pathway supplies NADH for use in the oxidative phosphorylation and other metabolic processes. The pathway also supplies important precursor metabolites including 2-oxoglutarate. At the end of the cycle the remaining four-carbon part is transformed back to oxaloacetate. According to the genome sequence data, many organisms seem to lack genes for the full cycle, but contain genes for specific segments.

Citrate cycle (TCA cycle, Krebs cycle) (module M00009, complete in this genome):
1. Acetyl-CoA + Oxaloacetate <=> Citrate. Citrate + CoA <=> Acetyl-CoA + H2O + Oxaloacetate (R00351, EC 2.3.3.1, 2.3.3.5). Catalysed by citrate synthase: HKT17_09130; 2-methylcitrate synthase: prpC (HKT17_09225).
2. Citrate <=> Isocitrate. Citrate <=> cis-Aconitate + H2O (R01325, EC 4.2.1.3). Catalysed by aconitate hydratase: acnA (HKT17_09280); aconitate hydratase 2 / 2-methylisocitrate dehydratase: acnB (HKT17_09255). Then: Isocitrate <=> cis-Aconitate + H2O (R01900, EC 4.2.1.3). Catalysed by aconitate hydratase: acnA; aconitate hydratase 2 / 2-methylisocitrate dehydratase: acnB. Alternatively: Citrate <=> Isocitrate (R01324, EC 4.2.1.3). Catalysed by aconitate hydratase: acnA; aconitate hydratase 2 / 2-methylisocitrate dehydratase: acnB.
3. Isocitrate => 2-Oxoglutarate. Isocitrate + NADP+ <=> Oxalosuccinate + NADPH + H+ (R01899, EC 1.1.1.42). Catalysed by isocitrate dehydrogenase: icd (HKT17_10845). Then: Oxalosuccinate <=> 2-Oxoglutarate + CO2 (R00268, EC 1.1.1.42). Catalysed by isocitrate dehydrogenase: icd. Alternatively: Isocitrate + NADP+ <=> 2-Oxoglutarate + CO2 + NADPH + H+ (R00267, EC 1.1.1.42). Catalysed by isocitrate dehydrogenase: icd.
4. 2-Oxoglutarate + Enzyme N6-(lipoyl)lysine => [Dihydrolipoyllysine-residue succinyltransferase] S-succinyldihydrolipoyllysine. 2-Oxoglutarate + Thiamin diphosphate <=> 3-Carboxy-1-hydroxypropyl-ThPP + CO2 (R00621, EC 1.2.4.2). Catalysed by 2-oxoglutarate dehydrogenase E1 component: HKT17_09120. Then: 3-Carboxy-1-hydroxypropyl-ThPP + Enzyme N6-(lipoyl)lysine <=> [Dihydrolipoyllysine-residue succinyltransferase] S-succinyldihydrolipoyllysine + Thiamin diphosphate (R03316, EC 1.2.4.2). Catalysed by 2-oxoglutarate dehydrogenase E1 component: HKT17_09120. Alternatively: 2-Oxoglutarate + Enzyme N6-(lipoyl)lysine <=> [Dihydrolipoyllysine-residue succinyltransferase] S-succinyldihydrolipoyllysine + CO2 (R01700, EC 1.2.4.2). Catalysed by 2-oxoglutarate dehydrogenase E1 component: HKT17_09120.
5. [Dihydrolipoyllysine-residue succinyltransferase] S-succinyldihydrolipoyllysine <=> Succinyl-CoA + Enzyme N6-(dihydrolipoyl)lysine. Succinyl-CoA + Enzyme N6-(dihydrolipoyl)lysine <=> CoA + [Dihydrolipoyllysine-residue succinyltransferase] S-succinyldihydrolipoyllysine (R02570, EC 2.3.1.61). Catalysed by 2-oxoglutarate dehydrogenase E2 component (dihydrolipoamide succinyltransferase): odhB (HKT17_09115).
6. Enzyme N6-(dihydrolipoyl)lysine <=> Enzyme N6-(lipoyl)lysine. Enzyme N6-(dihydrolipoyl)lysine + NAD+ <=> Enzyme N6-(lipoyl)lysine + NADH + H+ (R07618, EC 1.8.1.4). Catalysed by dihydrolipoyl dehydrogenase: lpdA (HKT17_06380), lpdA (HKT17_09110).
7. Succinyl-CoA <=> Succinate. ATP + Succinate + CoA <=> ADP + Orthophosphate + Succinyl-CoA (R00405, EC 6.2.1.5). Catalysed by succinyl-CoA synthetase alpha subunit: sucD (HKT17_11450); succinyl-CoA synthetase beta subunit: sucC (HKT17_11455).
8. Succinate <=> Fumarate. Quinone + Succinate <=> Hydroquinone + Fumarate (R02164, EC 1.3.5.1). Catalysed by succinate dehydrogenase flavoprotein subunit: HKT17_09145; succinate dehydrogenase iron-sulfur subunit: HKT17_09140; succinate dehydrogenase cytochrome b subunit: sdhC (HKT17_09155); succinate dehydrogenase membrane anchor subunit: sdhD (HKT17_09150).
9. Fumarate <=> (S)-Malate. (S)-Malate <=> Fumarate + H2O (R01082, EC 4.2.1.2). Catalysed by fumarate hydratase, class I: HKT17_10690.
10. (S)-Malate <=> Oxaloacetate. (S)-Malate + NAD+ <=> Oxaloacetate + NADH + H+ (R00342, EC 1.1.1.37). Catalysed by malate dehydrogenase: HKT17_09165.

Pyruvate oxidation, pyruvate => acetyl-CoA (module M00307, complete in this genome):
1. Pyruvate + Thiamin diphosphate => 2-(alpha-Hydroxyethyl)thiamine diphosphate. Pyruvate + Thiamin diphosphate <=> 2-(alpha-Hydroxyethyl)thiamine diphosphate + CO2 (R00014, EC 1.2.4.1). Catalysed by pyruvate dehydrogenase E1 component: aceE (HKT17_06370).
2. 2-(alpha-Hydroxyethyl)thiamine diphosphate + Enzyme N6-(lipoyl)lysine <=> [Dihydrolipoyllysine-residue acetyltransferase] S-acetyldihydrolipoyllysine + Thiamin diphosphate (R03270, EC 1.2.4.1). Catalysed by pyruvate dehydrogenase E1 component: aceE.
3. [Dihydrolipoyllysine-residue acetyltransferase] S-acetyldihydrolipoyllysine <=> Acetyl-CoA + Enzyme N6-(dihydrolipoyl)lysine. Acetyl-CoA + Enzyme N6-(dihydrolipoyl)lysine <=> CoA + [Dihydrolipoyllysine-residue acetyltransferase] S-acetyldihydrolipoyllysine (R02569, EC 2.3.1.12). Catalysed by pyruvate dehydrogenase E2 component (dihydrolipoyllysine-residue acetyltransferase): aceF (HKT17_06375).
* Alternative to steps 1-3: Pyruvate => Acetyl-CoA. Pyruvate + CoA + NAD+ <=> Acetyl-CoA + CO2 + NADH + H+ (R00209, EC 1.2.1.104). Catalysed by pyruvate dehydrogenase E1 component: aceE; dihydrolipoyl dehydrogenase: lpdA; pyruvate dehydrogenase E2 component (dihydrolipoyllysine-residue acetyltransferase): aceF.
4. Enzyme N6-(dihydrolipoyl)lysine <=> Enzyme N6-(lipoyl)lysine. Reaction R07618 (lpdA), as in step 6 of module M00009.

Further reactions:
* Oxaloacetate => Phosphoenolpyruvate. GTP + Oxaloacetate <=> GDP + Phosphoenolpyruvate + CO2 (R00431, EC 4.1.1.32). Catalysed by phosphoenolpyruvate carboxykinase (GTP): HKT17_15395.
* Oxaloacetate => Phosphoenolpyruvate. ITP + Oxaloacetate <=> IDP + Phosphoenolpyruvate + CO2 (R00726, EC 4.1.1.32). Catalysed by phosphoenolpyruvate carboxykinase (GTP): HKT17_15395.

Compounds on the reference map, across all species:
Pyruvate; Acetyl-CoA; 2-Oxoglutarate; Oxaloacetate; Succinate; Thiamin diphosphate; Phosphoenolpyruvate; Succinyl-CoA; Fumarate; (S)-Malate; Citrate; Isocitrate; cis-Aconitate; 2-(alpha-Hydroxyethyl)thiamine diphosphate; Oxalosuccinate; 3-Carboxy-1-hydroxypropyl-ThPP; Enzyme N6-(lipoyl)lysine; Enzyme N6-(dihydrolipoyl)lysine; [Dihydrolipoyllysine-residue succinyltransferase] S-succinyldihydrolipoyllysine; [Dihydrolipoyllysine-residue acetyltransferase] S-acetyldihydrolipoyllysine

Modules complete in this genome:
* Citrate cycle, first carbon oxidation, oxaloacetate => 2-oxoglutarate (M00010)
* Citrate cycle, second carbon oxidation, 2-oxoglutarate => oxaloacetate (M00011)
* Gluconeogenesis, oxaloacetate => fructose-6P (M00003)
* Citrate cycle (TCA cycle, Krebs cycle) (M00009)
* Pyruvate oxidation, pyruvate => acetyl-CoA (M00307)
* Methylcitrate cycle (M00982)

Related pathways:
* Glycolysis / Gluconeogenesis; Ascorbate and aldarate metabolism; Fatty acid biosynthesis; Fatty acid elongation; Fatty acid degradation; Oxidative phosphorylation; Arginine biosynthesis; Alanine, aspartate and glutamate metabolism; Valine, leucine and isoleucine degradation; Tyrosine metabolism; D-Amino acid metabolism; Glyoxylate and dicarboxylate metabolism
